# Cellular respiration > glycolysis > cytosolic glycolysis > phosphofructokinase activities > ATP-dependent phosphofructokinase

Organism: Actinidia chinensis
Source: MapMan bin assignment (PLAZA 5.0)

Genes assigned to this bin (5):
Actinidia18210, Actinidia13610, Actinidia29880, Actinidia32111, Actinidia14690

Identifier: 2.1.1.1.1
Parent bin: Cellular respiration > glycolysis > cytosolic glycolysis > phosphofructokinase activities
